TCA cycle in Mycobacterium vaccae 95051
Subsystem of EMBL GEMs Mycobacterium vaccae 95051, a genome-scale metabolic model of Mycobacterium vaccae 95051. It holds 4 reactions and 3 genes.
The model file names no subsystems; reactions are grouped by the subsystem or pathway that their identifiers have in BiGG, VMH, KEGG or MetaCyc, so a group may be only a fragment of its pathway.

1. 2-oxoglutarate synthase (rev) (OOR3r), EC 1.2.7.3
   2-Oxoglutarate + Coenzyme A + H+ + Oxidized ferredoxin => CO2 + Succinyl-CoA + Reduced ferredoxin  (cytosol)

2. Pyruvate carboxylase (PC), EC 6.4.1.1
   ATP + Bicarbonate + Pyruvate => ADP + H+ + Oxaloacetate + Phosphate  (cytosol)
   Genes: WP_003928652.1 or WP_040543278.1

3. Pyruvate dehydrogenase (dihydrolipoamide dehydrogenase) reversible (PDHcr), EC 1.8.1.4
   Nicotinamide adenine dinucleotide + Dihydrolipoamide => H+ + Nicotinamide adenine dinucleotide - reduced + Lipoamide  (cytosol)
   Genes: WP_003932784.1

4. Oxoglutarate dehydrogenase (lipoamide) (AKGDa), EC 1.2.4.2
   2-Oxoglutarate + H+ + Lipoamide <=> CO2 + S Succinyldihydrolipoamide  (cytosol)